# RNA processing > organelle machinery > pre-RNA splicing > plastidial RNA splicing > group-II intron splicing RNA helicase (RH3)

Organism: Arabidopsis thaliana
Source: MapMan bin assignment (MapMan store resource 532)

Genes assigned to this bin (1):
- emb1138 (DEAD box RNA helicase (RH3))

Identifier: 16.6.1.1.10
Parent bin: RNA processing > organelle machinery > pre-RNA splicing > plastidial RNA splicing
